Malonyl-CoA biosynthesis in Rhynchosporium agropyri

Class: Lipid metabolism. Proteins placed by automatic annotation (unreviewed entries).

Sub-pathway: malonyl-CoA from acetyl-CoA
Step 1 of 1: biotin carboxylase (EC 6.3.4.14); acetyl-CoA carboxylase (EC 6.4.1.2). Genes: RAG0_03745 (A0A1E1K633)
  N(6)-biotinyl-L-lysyl-[protein] + hydrogencarbonate + ATP = N(6)-carboxybiotinyl-L-lysyl-[protein] + ADP + phosphate + H(+) [RHEA:13501]
  hydrogencarbonate + acetyl-CoA + ATP = malonyl-CoA + ADP + phosphate + H(+) [RHEA:11308]
